Organism: Ruminococcus flavefaciens 007c. Proteins placed by automatic annotation (unreviewed entries).

Sub-pathway: L-isoleucine from 2-oxobutanoate
Step 1 of 4: acetolactate synthase (EC 2.2.1.6). Genes: RF007C_15025 (W7UMW9), RF007C_15035 (W7UVP4)
  2 pyruvate + H(+) = (2S)-2-acetolactate + CO2 [RHEA:25249]
Step 4 of 4: branched-chain-amino-acid transaminase (EC 2.6.1.42). Genes: RF007C_00795 (W7UV44)
  L-leucine + 2-oxoglutarate = 4-methyl-2-oxopentanoate + L-glutamate [RHEA:18321]
  L-valine + 2-oxoglutarate = 3-methyl-2-oxobutanoate + L-glutamate [RHEA:24813]
  L-isoleucine + 2-oxoglutarate = (S)-3-methyl-2-oxopentanoate + L-glutamate [RHEA:24801]

Pathway: L-isoleucine biosynthesis (amino-acid biosynthesis) in Ruminococcus flavefaciens 007c.
